# RNA biosynthesis > RNA polymerase II-dependent transcription > miRNA biogenesis > STV1 pri-miRNA recruitment factor

Organism: Arabidopsis thaliana
Source: MapMan bin assignment (Mercator4 X4, Ensembl Plants 39)

Genes assigned to this bin (1):
- RPL24A (ribosomal protein L24)

Identifier: 15.3.9.2
Parent bin: RNA biosynthesis > RNA polymerase II-dependent transcription > miRNA biogenesis
